# beta-Alanine metabolism - Aspergillus fischeri
KEGG pathway nfi00410
Organism: Aspergillus fischeri (Eukaryotes > Fungi > Ascomycetes > Eurotiomycetes)
The steps and any description are KEGG's general ones. This genome's genes are matched to them by orthology.
Class: Metabolism > Metabolism of other amino acids

Malonate semialdehyde pathway, propanoyl-CoA => acetyl-CoA (module M00013, complete in this genome):
1. Propanoyl-CoA <=> Propenoyl-CoA. Propanoyl-CoA + Oxygen <=> Propenoyl-CoA + Hydrogen peroxide (R12356, EC 1.3.3.6). Catalysed by acyl-CoA oxidase: NFIA_027340.
2. Propenoyl-CoA <=> 3-Hydroxypropionyl-CoA. 3-Hydroxypropionyl-CoA <=> Propenoyl-CoA + H2O (R03045, EC 4.2.1.17, 4.2.1.-). Catalysed by enoyl-CoA hydratase: NFIA_086240, NFIA_094670; multifunctional beta-oxidation protein: NFIA_029500.
3. 3-Hydroxypropionyl-CoA <=> 3-Hydroxypropanoate. 3-Hydroxypropanoate + CoA <=> 3-Hydroxypropionyl-CoA + H2O (R03158, EC 3.1.2.4). Catalysed by 3-hydroxyisobutyryl-CoA hydrolase: NFIA_074380.
4. 3-Hydroxypropanoate <=> 3-Oxopropanoate. 3-Hydroxypropanoate + NAD+ <=> 3-Oxopropanoate + NADH + H+ (R01608, EC 1.1.1.59). Catalysed by 3-hydroxyisobutyrate/3-hydroxypropionate dehydrogenase: NFIA_056750.
5. 3-Oxopropanoate => Acetyl-CoA. 3-Oxopropanoate + CoA + NAD+ <=> Acetyl-CoA + CO2 + NADH + H+ (R00705, EC 1.2.1.18, 1.2.1.27). Catalysed by malonate-semialdehyde dehydrogenase (acetylating) / methylmalonate-semialdehyde dehydrogenase: NFIA_103470. Alternatively: 3-Oxopropanoate + CoA + NADP+ <=> Acetyl-CoA + CO2 + NADPH + H+ (R00706, EC 1.2.1.18). Catalysed by malonate-semialdehyde dehydrogenase (acetylating) / methylmalonate-semialdehyde dehydrogenase: NFIA_103470.

Further reactions:
- beta-Alanine <=> 3-Oxopropanoate. beta-Alanine + 2-Oxoglutarate <=> 3-Oxopropanoate + L-Glutamate (R00908, EC 2.6.1.19). Catalysed by 4-aminobutyrate aminotransferase / (S)-3-amino-2-methylpropionate transaminase: NFIA_004590, NFIA_036430.
- beta-Alanine => Pantothenate. ATP + (R)-Pantoate + beta-Alanine <=> AMP + Diphosphate + Pantothenate (R02473, EC 6.3.2.1). Catalysed by pantoate--beta-alanine ligase: NFIA_076220.
- L-Aspartate => beta-Alanine. L-Aspartate <=> beta-Alanine + CO2 (R00489, EC 4.1.1.15). Catalysed by glutamate decarboxylase: NFIA_059440, NFIA_066140, NFIA_098810.
- Spermine => Spermidine + 3-Aminopropanal. Spermine + Oxygen + H2O <=> Spermidine + 3-Aminopropanal + Hydrogen peroxide (R09076, EC 1.5.3.16). Catalysed by polyamine oxidase: NFIA_050000, NFIA_077590.
- 3-Aminopropanal => beta-Alanine. 3-Aminopropanal + NAD+ + H2O <=> beta-Alanine + NADH + H+ (R00904, EC 1.2.1.3). Catalysed by aldehyde dehydrogenase (NAD+): NFIA_032990, NFIA_041770, NFIA_057120, NFIA_095930, NFIA_107580, NFIA_113710.
- Spermidine => 1,3-Diaminopropane + 4-Aminobutyraldehyde. Spermidine + Oxygen + H2O <=> 1,3-Diaminopropane + 4-Aminobutyraldehyde + Hydrogen peroxide (R01914, EC 1.5.3.14). Catalysed by polyamine oxidase: NFIA_050000, NFIA_077590.
- 4-Aminobutyraldehyde => 4-Aminobutanoate. 4-Aminobutyraldehyde + NAD+ + H2O <=> 4-Aminobutanoate + NADH + H+ (R02549, EC 1.2.1.3). Catalysed by aldehyde dehydrogenase (NAD+): NFIA_032990, NFIA_041770, NFIA_057120, NFIA_095930, NFIA_107580, NFIA_113710.
- 1,3-Diaminopropane => 3-Aminopropanal. 1,3-Diaminopropane + Oxygen + H2O <=> 3-Aminopropanal + Ammonia + Hydrogen peroxide (R03139, EC 1.4.3.21). Catalysed by primary-amine oxidase: NFIA_001270, NFIA_012060, NFIA_025150, NFIA_040640, NFIA_062690, NFIA_079900.

Compounds on the reference map, across all species:
Acetyl-CoA; L-Aspartate; Malonyl-CoA; beta-Alanine; Propanoyl-CoA; Uracil; L-Histidine; 3-Oxopropanoate; Spermidine; 4-Aminobutanoate; Malonate; Carnosine; 5,6-Dihydrouracil; 4-Aminobutyraldehyde; Spermine; Propynoate; Pantothenate; Propenoyl-CoA; 1,3-Diaminopropane; 3-Hydroxypropanoate; N-Acetyl-beta-alanine; beta-Alanyl-N(pi)-methyl-L-histidine; beta-Alanyl-CoA; 3-Ureidopropionate; D-4'-Phosphopantothenate; Quinolinate; beta-Alanyl-L-arginine; beta-Alanyl-L-lysine; 3-Aminopropanal; 3-Hydroxypropionyl-CoA; beta-Nitropropanoate; 3-Aminopropiononitrile

Modules complete in this genome:
- Malonate semialdehyde pathway, propanoyl-CoA => acetyl-CoA (M00013)

Related pathways:
- Fatty acid biosynthesis; Pyrimidine metabolism; Alanine, aspartate and glutamate metabolism; Arginine and proline metabolism; Cyanoamino acid metabolism; Propanoate metabolism; Pantothenate and CoA biosynthesis
